DUMP biosynthesis in Sphingomonas lutea

Class: Pyrimidine metabolism. Proteins placed by automatic annotation (unreviewed entries).

Sub-pathway: dUMP from dCTP (dUTP route)
Step 1 of 2: dCTP deaminase (EC 3.5.4.13). Genes: dcd (H9L13_10600, A0A7G9SGU7)
  dCTP + H2O + H(+) = dUTP + NH4(+) [RHEA:22680]
Step 2 of 2: dUTP diphosphatase (EC 3.6.1.23). Genes: dut (H9L13_09095, A0A7G9SG40)
  dUTP + H2O = dUMP + diphosphate + H(+) [RHEA:10248]
